Hyaluronan biosynthesis in Nyctibius bracteatus

Class: Glycan biosynthesis. Proteins placed by automatic annotation (unreviewed entries).

Member: hyaluronan synthase (EC 2.4.1.212). Genes: Has2 (NYCBRA_R11440, A0A7K8T2S4)
  [hyaluronan](n) + UDP-N-acetyl-alpha-D-glucosamine = N-acetyl-beta-D-glucosaminyl-(1->4)-[hyaluronan](n) + UDP + H(+) [RHEA:20465]
  N-acetyl-beta-D-glucosaminyl-(1->4)-[hyaluronan](n) + UDP-alpha-D-glucuronate = [hyaluronan](n+1) + UDP + H(+) [RHEA:12528]
